Carbohydrate-active enzymes of one genome, by CAZy family (locus or protein name [GenBank protein]).
Glycoside Hydrolases (GH) in 51 proteins; GlycosylTransferases (GT) in 18 proteins; Carbohydrate Esterases (CE) in 3 proteins; Auxiliary Activitys (AA) in 1 proteins; Carbohydrate-Binding Modules (CBM) in 10 proteins

GH1 (10): LMOL312_0021 [CBY66099.1]; LMOL312_2739 (BglA) [CBY68817.1]; LMOL312_0919 (BglH) [CBY66997.1]; LMOL312_2729 [CBY68807.1]; LMOL312_0317 [CBY66395.1]; LMOL312_0582 [CBY66660.1]; LMOL312_0372 [CBY66450.1]; LMOL312_0307 [CBY66385.1]; LMOL312_0277 [CBY66355.1]; LMOL312_0261 [CBY66339.1]
GH3 (2): LMOL312_2749 (Bglx-2) [CBY68827.1]; LMOL312_1736 (Bglx-1) [CBY67814.1]
GH4 (3): LMOL312_2315 [CBY68393.1]; LMOL312_0544 [CBY66622.1]; LMOL312_0530 [CBY66608.1]
GH13 (7): LMOL312_0182 (Mall-1) [CBY66260.1]; LMOL312_2805 [CBY68883.1]; LMOL312_0255 (Mall-2) [CBY66333.1]; LMOL312_0862 (Trec-1) [CBY66940.1]; LMOL312_0256 (GtfA) [CBY66334.1]; LMOL312_1251 (Trec-2) [CBY67329.1]; LMOL312_2702 [CBY68780.1]
GH18 (1): LMOL312_1893 [CBY67971.1]
GH18+CBM5 (1): LMOL312_0110 (ChiA) [CBY66188.1]
GH23 (1): LMOL312_0729 [CBY66807.1]
GH31 (2): LMOL312_0181 [CBY66259.1]; LMOL312_0180 [CBY66258.1]
GH31+CBM35 (1): LMOL312_2406 [CBY68484.1]
GH31+CBM35+CBM35+CBM61 (1): LMOL312_2404 [CBY68482.1]
GH38 (5): LMOL312_2701 [CBY68779.1]; LMOL312_0412 [CBY66490.1]; LMOL312_2017 [CBY68095.1]; LMOL312_0437 [CBY66515.1]; LMOL312_2018 [CBY68096.1]
GH65 (2): LMOL312_2798 [CBY68876.1]; LMOL312_2138 [CBY68216.1]
GH73 (5): LMOL312_1073 [CBY67151.1]; LMOL312_1203 [CBY67281.1]; LMOL312_2551 [CBY68629.1]; LMOL312_2222 [CBY68300.1]; LMOL312_1202 [CBY67280.1]
GH73+CBM50+CBM50+CBM50+CBM50 (1): LMOL312_2656 [CBY68734.1]
GH76 (1): LMOL312_0769 [CBY66847.1]
GH94 (1): LMOL312_1735 [CBY67813.1]
GH125 (2): LMOL312_2016 [CBY68094.1]; LMOL312_0765 [CBY66843.1]
GH126 (1): LMOL312_1923 [CBY68001.1]
GH130 (1): LMOL312_0864 [CBY66942.1]
GH140 (1): LMOL312_1037 [CBY67115.1]
GH170 (1): LMOL312_1725 [CBY67803.1]
GT2 (6): LMOL312_2721 [CBY68799.1]; LMOL312_1082 [CBY67160.1]; LMOL312_0537 [CBY66615.1]; LMOL312_0700 [CBY66778.1]; LMOL312_1075 [CBY67153.1]; LMOL312_1077 [CBY67155.1]
GT4 (2): LMOL312_2514 [CBY68592.1]; LMOL312_2513 (CpoA) [CBY68591.1]
GT26 (1): LMOL312_2481 (TagA) [CBY68559.1]
GT28 (1): LMOL312_2048 (MurG) [CBY68126.1]
GT51 (2): LMOL312_1902 (Pbpα-2) [CBY67980.1]; LMOL312_2248 [CBY68326.1]
GT108 (1): LMOL312_0863 [CBY66941.1]
GT119 (5): LMOL312_1068 [CBY67146.1]; LMOL312_2653 (FtsW) [CBY68731.1]; LMOL312_2386 [CBY68464.1]; LMOL312_2387 [CBY68465.1]; LMOL312_2652 [CBY68730.1]
CE4 (1): LMOL312_0426 (PgdA) [CBY66504.1]
CE9 (2): LMOL312_0956 (Nagα-1) [CBY67034.1]; LMOL312_2123 (Nagα-2) [CBY68201.1]
AA10+CBM5+CBM5 (1): LMOL312_2427 [CBY68505.1]
CBM34+GH13 (1): LMOL312_2143 [CBY68221.1]
CBM50 (1): LMOL312_0880 [CBY66958.1]
CBM50+CBM50 (2): LMOL312_0590 (IaP) [CBY66668.1]; LMOL312_2482 [CBY68560.1]

This is Listeria monocytogenes L312.